EIF5A hypusination in Eubucco bourcierii

Class: Protein modification. Proteins placed by automatic annotation (unreviewed entries).

Member: deoxyhypusine monooxygenase (EC 1.14.99.29). Genes: Dohh (EUBBOU_R07336, A0A7K8X283)
  [eIF5A protein]-deoxyhypusine + AH2 + O2 = [eIF5A protein]-hypusine + A + H2O [RHEA:14101]
